Lysine biosynthesis - Celeribacter baekdonensis
KEGG pathway cbak00300
Organism: Celeribacter baekdonensis (Prokaryotes > Bacteria > Alphaproteobacteria > Celeribacter)
Projected from a reference pathway through KEGG orthologs, so not all of it need apply to this organism.
Only part of this genome's gene assignments is listed here.
Class: Metabolism > Amino acid metabolism

[Reactions]
* 2,3,4,5-Tetrahydrodipicolinate => N-Succinyl-2-L-amino-6-oxoheptanedioate. Succinyl-CoA + 2,3,4,5-Tetrahydrodipicolinate + H2O <=> CoA + N-Succinyl-2-L-amino-6-oxoheptanedioate (R04365, EC 2.3.1.117). Catalysed by 2,3,4,5-tetrahydropyridine-2,6-dicarboxylate N-succinyltransferase: dapD (DA792_17365).
* N-Succinyl-2-L-amino-6-oxoheptanedioate <=> N-Succinyl-LL-2,6-diaminoheptanedioate. N-Succinyl-LL-2,6-diaminoheptanedioate + 2-Oxoglutarate <=> N-Succinyl-2-L-amino-6-oxoheptanedioate + L-Glutamate (R04475, EC 2.6.1.17). Catalysed by acetylornithine/N-succinyldiaminopimelate aminotransferase: DA792_20825.
